Organism: Asparagus officinalis
Source: MapMan bin assignment (PLAZA 5.0)

Factor (1):
evm.TU.AsparagusV1_06.1841.V1.1

Factor (1):
evm.TU.AsparagusV1_04.301.V1.1

MapMan bin: Chromatin organisation > nucleosome remodeling > other chromatin remodeling activities > Rad54-like group
Identifier: 12.4.8.1
Parent bin: Chromatin organisation > nucleosome remodeling > other chromatin remodeling activities
Child terms with annotated genes: Chromatin organisation > nucleosome remodeling > other chromatin remodeling activities > Rad54-like group > chromatin remodeling factor (RAD54) (1); Chromatin organisation > nucleosome remodeling > other chromatin remodeling activities > Rad54-like group > chromatin remodeling factor (ATRX) (1)
